Propanoyl-CoA degradation in Roseospirillum parvum

Class: Metabolic intermediate metabolism. Proteins placed by automatic annotation (unreviewed entries).

Sub-pathway: succinyl-CoA from propanoyl-CoA
Step 1 of 3: propionyl-CoA carboxylase (EC 6.4.1.3). Genes: SAMN05421742_10763 (A0A1G8CPS0)
  propanoyl-CoA + hydrogencarbonate + ATP = (S)-methylmalonyl-CoA + ADP + phosphate + H(+) [RHEA:23720]
